RNA processing > RNA modification > acetylation
Digitaria exilis, MapMan bin assignment (PLAZA 5.0)

Identifier: 16.5.9
Parent bin: RNA processing > RNA modification
Child terms with annotated genes: RNA processing > RNA modification > acetylation > tRNA/rRNA cytidine acetyltransferase (2); RNA processing > RNA modification > acetylation > adaptor protein (2)

RNA processing > RNA modification > acetylation > tRNA/rRNA cytidine acetyltransferase (2):
Dexi3B01G0015650 Dexi3A01G0015400

RNA processing > RNA modification > acetylation > adaptor protein (2):
- Dexi8B01G0011510
- Dexi8A01G0012790
